Organism: Dioscorea rotundata

Inferred computationally, by protein orthology, from the curated rice pathway; names of forms and residue numbers follow that pathway's proteins.

Steps in order:

Reaction 1: Formation of GABA
L-Glu -> CO2 + GABA
Takes place in: cytosol
Catalyst: GAD, glutamate decarboxylase activity (EC 4.1.1.15)
Where:
  L-Glu = L-glutamate(1-)
  GABA = gamma-aminobutyric acid zwitterion
  GAD = any of LOC120282125, LOC120282117, LOC120282559
Followed by: step 2

Reaction 2: Formation of succinic semialdehyde
GABA + PYR -> L-Ala + SUCCSA
Takes place in: mitochondrial matrix
Catalyst: LOC120277329 [mitochondrion], 4-aminobutyrate:pyruvate transaminase activity (EC 2.6.1.96)
Where:
  PYR = pyruvate
  L-Ala = L-alanine zwitterion
  SUCCSA = 4-oxobutanoate
Followed by: step 3

Reaction 3: Formation of succinate
H2O + NAD+ [mitochondrial matrix] + SUCCSA [mitochondrial matrix] -> SUCCA [mitochondrial matrix] + NADH [mitochondrial matrix]
Catalyst: LOC120250684 [mitochondrion], succinate-semialdehyde dehydrogenase (NAD+) activity (EC 1.2.1.24)
Where:
  SUCCA = succinate(2-)

Genes (5): LOC120250684, LOC120277329, LOC120282117, LOC120282125, LOC120282559

Name of the pathway: Glutamate degradation
Plant Reactome R-DRO-1119458; GO: GABA shunt (GO:0006540)

Parent pathway: Amino acid catabolism